# Taurine and hypotaurine metabolism - Natronomonas halophila
KEGG pathway nho00430
Organism: Natronomonas halophila (Prokaryotes > Archaea > Methanobacteriota > Natronomonas)
Genes are placed on KEGG's reference pathway by orthology. The organism may not use every step.
Only part of this genome's gene assignments is listed here.
Class: Metabolism > Metabolism of other amino acids

[Reactions]
Taurine => 5-L-Glutamyl-taurine. (5-L-Glutamyl)-peptide + Taurine <=> Peptide + 5-L-Glutamyl-taurine (R01687, EC 2.3.2.2). Catalysed by gamma-glutamyltranspeptidase / glutathione hydrolase: ggt (HWV23_08675).
